Pyridoxal phosphate biosynthesis in Nitrosopumilus maritimus SCM1

Genome GCF_000018465.1 (Nitrososphaerota); 3 of 8 orthologous groups present.

- PdxB, 4-phosphoerythronate dehydrogenase (COG1052; EC 1.1.1.290): NMAR_RS02210 (WP_012214795.1, 322 aa)
  4-phospho-D-erythronate + NAD(+) = (R)-3-hydroxy-2-oxo-4-phosphooxybutanoate + NADH + H(+)
- SNZ1, Pyridoxal 5'-phosphate synthase subunit PdxS (COG0214; EC 4.3.3.6): NMAR_RS07915 (WP_012215862.1, 322 aa)
  aldehydo-D-ribose 5-phosphate + D-glyceraldehyde 3-phosphate + L-glutamine = pyridoxal 5'-phosphate + L-glutamate + phosphate + 3 H2O + H(+)
- SNZ2, Pyridoxal 5'-phosphate synthase subunit PdxT (glutamine amidotransferase) (COG0311; EC 4.3.3.6): NMAR_RS07910 (WP_012215861.1, 205 aa)
  aldehydo-D-ribose 5-phosphate + D-glyceraldehyde 3-phosphate + L-glutamine = pyridoxal 5'-phosphate + L-glutamate + phosphate + 3 H2O + H(+)
Not found in this genome: dxs (COG1154), pdxA (COG1995), pdxJ (COG0854), pdxK (COG2240), pdxH (COG0259)
